One subsystem of AGORA2 Anaerosporobacter mobilis DSM 15930, a genome-scale metabolic model of Anaerosporobacter mobilis DSM 15930, version 2.01: 13 reactions and 1 gene.

reaction | equation | compartment | EC | gene rule | PMID
Chorismate pyruvate lyase | chorismate => 4-hydroxybenzoate + Pyruvate | cytosol | 4.1.3.40 | - | -
Hydroxybenzoate octaprenyltransferase | 4-hydroxybenzoate + all-trans-Octaprenyl diphosphate => 3-Octaprenyl-4-hydroxybenzoate + Diphosphate | cytosol | 2.5.1.39 | - | -
Octaprenyl-hydroxybenzoate decarboxylase | 3-Octaprenyl-4-hydroxybenzoate + H+ => 2-Octaprenylphenol + CO2 | cytosol | 4.1.1.- | BUB90_RS18945 | -
2-Octaprenylphenol hydroxylase (anaerobic) | 2-Octaprenylphenol + 2 ATP + 3 H2O + NAD+ => 2-Octaprenyl-6-hydroxyphenol + 2 ADP + 3 H+ + NADH + 2 phosphate | cytosol | - | - | -
2-octaprenyl-6-hydroxyphenol methylase | 2-Octaprenyl-6-hydroxyphenol + S-Adenosyl-L-methionine => 2-Octaprenyl-6-methoxyphenol + S-Adenosyl-L-homocysteine + H+ | cytosol | 2.1.1.222, 2.1.1.64 | - | -
2-octaprenyl-6-methoxyphenol hydroxylase (anaerobic) | 2-Octaprenyl-6-methoxyphenol + 2 ATP + 3 H2O + NAD+ => 2-Octaprenyl-6-methoxy-1,4-benzoquinol + 2 ADP + 3 H+ + NADH + 2 phosphate | cytosol | 1.14.13.- | - | -
2-Octaprenyl-6-methoxy-benzoquinol methylase | 2-Octaprenyl-6-methoxy-1,4-benzoquinol + S-Adenosyl-L-methionine => 2-Octaprenyl-3-methyl-6-methoxy- 1,4-benzoquinol + S-Adenosyl-L-homocysteine + H+ | cytosol | 2.1.1.201 | - | -
2-Octaprenyl-3-methyl-6-methoxy-1,4-benzoquinol hydroxylase (anaerobic) | 2-Octaprenyl-3-methyl-6-methoxy- 1,4-benzoquinol + 2 ATP + 3 H2O + NAD+ => 2-Octaprenyl-3-methyl-5-hydroxy-6-methoxy-1,4-benzoquinol + 2 ADP + 3 H+ + NADH + 2 phosphate | cytosol | 1.14.13.- | - | -
3-Dimethylubiquinonol 3-methyltransferase | 2-Octaprenyl-3-methyl-5-hydroxy-6-methoxy-1,4-benzoquinol + S-Adenosyl-L-methionine => S-Adenosyl-L-homocysteine + H+ + Ubiquinol-8 | cytosol | 2.1.1.64 | - | -
S-adenosylmethione:2-demthylmenaquinone methyltransferase (menaquinone 7), reversed | S-Adenosyl-L-homocysteine + H+ + Menaquinone 7 => 2-Demethylmenaquinone 7 + S-Adenosyl-L-methionine | cytosol | 2.1.1.163 | - | -
1,4-dihydroxy-2-naphthoate polyprenyltransferase | 2-Demethylmenaquinone 7 + CO2 + NADH + Diphosphate => 1,4-Dihydroxy-2-naphthoate + all-trans-Heptaprenyl diphosphate + NAD+ | cytosol | 2.5.1.74 | - | -
1,4-dihydroxy-2-naphthoate octaprenyltransferase | 1,4-Dihydroxy-2-naphthoate + H+ + all-trans-Octaprenyl diphosphate => 2-Demethylmenaquinol 8 + CO2 + Diphosphate | cytosol | 2.5.1.74 | - | -
S-adenosylmethione:2-demthylmenaquinone methyltransferase (menaquinone 8) | 2-Demethylmenaquinone 8 + S-Adenosyl-L-methionine => S-Adenosyl-L-homocysteine + H+ + Menaquinone 8 | cytosol | - | - | -

Subsystem: Ubiquinone and other terpenoid-quinone biosynthesis